Organism: Handroanthus impetiginosus. Proteins placed by automatic annotation (unreviewed entries).

Member: peptidylprolyl isomerase (EC 5.2.1.8). Genes: CDL12_15652 (A0A2G9H2J0)
  [protein]-peptidylproline (omega=180) = [protein]-peptidylproline (omega=0) [RHEA:16237]
Other members. Genes: CDL12_30236 (A0A2G9FW58), CDL12_30177 (A0A2G9FWC2), CDL12_30002 (A0A2G9FWV1), CDL12_29977 (A0A2G9FWX3), CDL12_29878 (A0A2G9FX59), CDL12_29784 (A0A2G9FXF7), CDL12_29540 (A0A2G9FY54), CDL12_29448 (A0A2G9FYE5), CDL12_29411 (A0A2G9FYH8), CDL12_29294 (A0A2G9FYT3), CDL12_29043 (A0A2G9FZI3), CDL12_28953 (A0A2G9FZR9), CDL12_28922 (A0A2G9FZU5), CDL12_29283 (A0A2G9G008), CDL12_28858 (A0A2G9G042), CDL12_28789 (A0A2G9G078), CDL12_28028 (A0A2G9G2Q5), CDL12_27905 (A0A2G9G2T0), CDL12_27831 (A0A2G9G2Y1), CDL12_27541 (A0A2G9G3Q5), CDL12_27483 (A0A2G9G3X2), CDL12_27480 (A0A2G9G3Y6), CDL12_27370 (A0A2G9G479), CDL12_27792 (A0A2G9G483), CDL12_27213 (A0A2G9G4P3), CDL12_27157 (A0A2G9G4V1), CDL12_27152 (A0A2G9G4V3), CDL12_27048 (A0A2G9G556), CDL12_27308 (A0A2G9G5J6), CDL12_26878 (A0A2G9G5N3), CDL12_26523 (A0A2G9G6N4), CDL12_26509 (A0A2G9G700), CDL12_26278 (A0A2G9G7R1), CDL12_25797 (A0A2G9G8S9), CDL12_25731 (A0A2G9G905), CDL12_25796 (A0A2G9G914), CDL12_25439 (A0A2G9G9T1), CDL12_25278 (A0A2G9GAB1), CDL12_25173 (A0A2G9GAR0), CDL12_24993 (A0A2G9GB24), CDL12_24994 (A0A2G9GB92), CDL12_24825 (A0A2G9GBG8), CDL12_24708 (A0A2G9GBY2), CDL12_24483 (A0A2G9GCJ0), CDL12_24291 (A0A2G9GD21), CDL12_24367 (A0A2G9GD46), CDL12_24222 (A0A2G9GD84), CDL12_24220 (A0A2G9GD85), CDL12_24171 (A0A2G9GDD6), CDL12_24437 (A0A2G9GDG3), CDL12_24221 (A0A2G9GDH9), CDL12_24162 (A0A2G9GDP3), CDL12_23679 (A0A2G9GES1), CDL12_23846 (A0A2G9GF22), CDL12_23840 (A0A2G9GF49), CDL12_23470 (A0A2G9GFC8), CDL12_23509 (A0A2G9GG23), CDL12_23214 (A0A2G9GGC1), CDL12_22911 (A0A2G9GH03), CDL12_22336 (A0A2G9GIU9), CDL12_22199 (A0A2G9GIY6), CDL12_21930 (A0A2G9GJQ6), CDL12_21996 (A0A2G9GJT9), CDL12_21670 (A0A2G9GKG0), CDL12_21633 (A0A2G9GKQ0), CDL12_21768 (A0A2G9GKZ9), CDL12_21466 (A0A2G9GL04), CDL12_21454 (A0A2G9GL08), CDL12_21207 (A0A2G9GLU7), CDL12_20989 (A0A2G9GMF8), CDL12_20988 (A0A2G9GMH1), CDL12_20628 (A0A2G9GNC2), CDL12_20584 (A0A2G9GNL3), CDL12_20629 (A0A2G9GNM3), CDL12_20753 (A0A2G9GNV4), CDL12_20495 (A0A2G9GNZ9), CDL12_20687 (A0A2G9GP30), CDL12_20379 (A0A2G9GP45), CDL12_19858 (A0A2G9GQS1), CDL12_19532 (A0A2G9GRJ3), CDL12_19533 (A0A2G9GSA9), CDL12_18921 (A0A2G9GT92), CDL12_18897 (A0A2G9GTA3), CDL12_18629 (A0A2G9GU83), CDL12_18508 (A0A2G9GUG6), CDL12_18670 (A0A2G9GUQ8), CDL12_18278 (A0A2G9GV33), CDL12_17702 (A0A2G9GWQ2), CDL12_17941 (A0A2G9GWT7), CDL12_17411 (A0A2G9GXS1), CDL12_17324 (A0A2G9GYJ9), CDL12_17054 (A0A2G9GYL8), CDL12_16894 (A0A2G9GZ11), CDL12_16734 (A0A2G9GZH1), CDL12_16761 (A0A2G9H059), CDL12_16444 (A0A2G9H0A6), CDL12_16445 (A0A2G9H0D6), CDL12_16341 (A0A2G9H0L4), CDL12_16213 (A0A2G9H0X7), CDL12_16450 (A0A2G9H112), CDL12_16340 (A0A2G9H197), CDL12_16113 (A0A2G9H1B1), CDL12_15763 (A0A2G9H2A5), CDL12_15534 (A0A2G9H2Z0), CDL12_15430 (A0A2G9H376), CDL12_15431 (A0A2G9H398), CDL12_15019 (A0A2G9H4D2), CDL12_15007 (A0A2G9H4E3), CDL12_15026 (A0A2G9H4F4), CDL12_14909 (A0A2G9H4P1), CDL12_15095 (A0A2G9H4R7), CDL12_15083 (A0A2G9H4S4), CDL12_14843 (A0A2G9H4V2), CDL12_14789 (A0A2G9H500), CDL12_14114 (A0A2G9H6W7), CDL12_13838 (A0A2G9H7P4), CDL12_14014 (A0A2G9H7T6), CDL12_13639 (A0A2G9H894), CDL12_13369 (A0A2G9H909), CDL12_13371 (A0A2G9H922), CDL12_13347 (A0A2G9H947), CDL12_12854 (A0A2G9HAG8), CDL12_12706 (A0A2G9HAV4), CDL12_12621 (A0A2G9HBA7), CDL12_12428 (A0A2G9HBN8), CDL12_12238 (A0A2G9HCC7), CDL12_12027 (A0A2G9HCR7), CDL12_11765 (A0A2G9HDI5), CDL12_11691 (A0A2G9HDP9), CDL12_11601 (A0A2G9HDY5), CDL12_11477 (A0A2G9HEB5), CDL12_11534 (A0A2G9HEV9), CDL12_11523 (A0A2G9HEX9), CDL12_11054 (A0A2G9HFJ9), CDL12_10972 (A0A2G9HFQ3), CDL12_10908 (A0A2G9HG04), CDL12_10054 (A0A2G9HIA3), CDL12_09911 (A0A2G9HIU7), CDL12_09998 (A0A2G9HJ68), CDL12_09648 (A0A2G9HJJ8), CDL12_09327 (A0A2G9HKE3), CDL12_09381 (A0A2G9HKK3), CDL12_09502 (A0A2G9HKL1), CDL12_08231 (A0A2G9HNK3), CDL12_08064 (A0A2G9HP11), CDL12_08149 (A0A2G9HPD5), CDL12_07993 (A0A2G9HPG2), CDL12_07775 (A0A2G9HPT7), CDL12_07777 (A0A2G9HPU4), CDL12_07776 (A0A2G9HPV5), CDL12_07706 (A0A2G9HPZ8), CDL12_07710 (A0A2G9HQ11), CDL12_07478 (A0A2G9HQQ2), CDL12_07689 (A0A2G9HQR2), CDL12_07177 (A0A2G9HRI7), CDL12_07180 (A0A2G9HRQ0), CDL12_06360 (A0A2G9HTU1), CDL12_06257 (A0A2G9HU54), CDL12_06249 (A0A2G9HU70), CDL12_06172 (A0A2G9HUJ4), CDL12_06038 (A0A2G9HUP8), CDL12_05880 (A0A2G9HV59), CDL12_06083 (A0A2G9HV76), CDL12_05845 (A0A2G9HVB8), CDL12_05817 (A0A2G9HVC4), CDL12_05867 (A0A2G9HVF4), CDL12_05785 (A0A2G9HVG5), CDL12_05660 (A0A2G9HVT2), CDL12_05653 (A0A2G9HVV0), CDL12_05317 (A0A2G9HWU1), CDL12_05157 (A0A2G9HX76), CDL12_04831 (A0A2G9HY75), CDL12_04826 (A0A2G9HYP1), CDL12_04552 (A0A2G9HYZ1), CDL12_04577 (A0A2G9HYZ5), CDL12_04460 (A0A2G9HZ81), CDL12_04428 (A0A2G9HZ89), CDL12_04425 (A0A2G9HZ92), CDL12_04064 (A0A2G9I0A8), CDL12_04048 (A0A2G9I0C4), CDL12_03711 (A0A2G9I1C0), CDL12_03460 (A0A2G9I233), CDL12_03312 (A0A2G9I2I0), CDL12_03028 (A0A2G9I3C7), CDL12_02902 (A0A2G9I3P4), CDL12_02672 (A0A2G9I4A9), CDL12_02463 (A0A2G9I4Y4), CDL12_02166 (A0A2G9I5Q3), CDL12_02078 (A0A2G9I6C0), CDL12_01909 (A0A2G9I6H0), CDL12_01809 (A0A2G9I6Q2), CDL12_01547 (A0A2G9I7L6), CDL12_01447 (A0A2G9I7S4), CDL12_01276 (A0A2G9I8A8), CDL12_01243 (A0A2G9I8F0), CDL12_01030 (A0A2G9I8X8), CDL12_00937 (A0A2G9I984), CDL12_00830 (A0A2G9I9I4), CDL12_00771 (A0A2G9I9P9), CDL12_00487 (A0A2G9IAI2), CDL12_00264 (A0A2G9IBC8), CDL12_00113 (A0A2G9IBI8)

Pathway: protein ubiquitination (protein modification) in Handroanthus impetiginosus.
